Carbohydrate-active enzymes of one genome, by CAZy family (locus or protein name [GenBank protein]).
GlycosylTransferases (GT) in 3 proteins

GT2 (3): BIX64_00155 [ARQ35602.1]; BIX64_02785 [ARQ36051.1]; BIX64_00415 [ARQ35650.1]

Together, these records describe Mycoplasmoides pneumoniae FL8.